Myo-inositol biosynthesis in Plenodomus tracheiphilus IPT5

Class: Polyol metabolism. Proteins placed by automatic annotation (unreviewed entries).

Sub-pathway: myo-inositol from D-glucose 6-phosphate
Step 1 of 2: inositol-3-phosphate synthase (EC 5.5.1.4). Genes: T440DRAFT_177112 (A0A6A7AXZ1)
  D-glucose 6-phosphate = 1D-myo-inositol 3-phosphate [RHEA:10716]
Step 2 of 2: inositol-phosphate phosphatase (EC 3.1.3.25). Genes: T440DRAFT_491357 (A0A6A7AZI7), T440DRAFT_42534 (A0A6A7BAX0), T440DRAFT_463941 (A0A6A7BJX6)
  a myo-inositol phosphate + H2O = myo-inositol + phosphate [RHEA:24056]
